Polypeptide chain elongation in Xanthobacter tagetidis

Class: Protein biosynthesis. Proteins placed by automatic annotation (unreviewed entries).

Other members. Genes: efp (D9R14_21530, A0A3L6ZXA2)
